Pathway: Fatty acid degradation - Aegicerorhabdus qinzhovensis
KEGG pathway aqn00071
Organism: Aegicerorhabdus qinzhovensis (Prokaryotes > Bacteria > other Gammaproteobacteria > Aegicerorhabdus)
The steps and any description are KEGG's general ones. This genome's genes are matched to them by orthology.
Only part of this genome's gene assignments is listed here.
Class: Metabolism > Lipid metabolism

Reactions:
3-Oxopalmitoyl-CoA <=> Tetradecanoyl-CoA + Acetyl-CoA. Tetradecanoyl-CoA + Acetyl-CoA <=> CoA + 3-Oxopalmitoyl-CoA (R03991, EC 2.3.1.16). Catalysed by acetyl-CoA acyltransferase: fadA (WDB71_00050).
3-Oxotetradecanoyl-CoA <=> Lauroyl-CoA + Acetyl-CoA. Lauroyl-CoA + Acetyl-CoA <=> CoA + 3-Oxotetradecanoyl-CoA (R03858, EC 2.3.1.16). Catalysed by acetyl-CoA acyltransferase: fadA.
3-Oxododecanoyl-CoA <=> Decanoyl-CoA + Acetyl-CoA. Decanoyl-CoA + Acetyl-CoA <=> CoA + 3-Oxododecanoyl-CoA (R04742, EC 2.3.1.16). Catalysed by acetyl-CoA acyltransferase: fadA.
3-Oxodecanoyl-CoA <=> Octanoyl-CoA + Acetyl-CoA. Octanoyl-CoA + Acetyl-CoA <=> CoA + 3-Oxodecanoyl-CoA (R03778, EC 2.3.1.16). Catalysed by acetyl-CoA acyltransferase: fadA.
3-Oxooctanoyl-CoA <=> Hexanoyl-CoA + Acetyl-CoA. Hexanoyl-CoA + Acetyl-CoA <=> CoA + 3-Oxooctanoyl-CoA (R04747, EC 2.3.1.16). Catalysed by acetyl-CoA acyltransferase: fadA.
3-Oxohexanoyl-CoA <=> Butanoyl-CoA + Acetyl-CoA. Acetyl-CoA + Butanoyl-CoA <=> CoA + 3-Oxohexanoyl-CoA (R01177, EC 2.3.1.16). Catalysed by acetyl-CoA acyltransferase: fadA.
Acetoacetyl-CoA <=> Acetyl-CoA. 2 Acetyl-CoA <=> CoA + Acetoacetyl-CoA (R00238, EC 2.3.1.16). Catalysed by acetyl-CoA acyltransferase: fadA.
